Maturation

Organism: Beta vulgaris
Source: Plant Reactome R-BVU-9675782

Inferred computationally, by protein orthology, from the curated rice pathway; names of forms and residue numbers follow that pathway's proteins.

Part of: Synthesis of DNA

Steps (the source gives no order):

1. Recruitment of DNA2 endonuclease
Equation: Processive complex:Okazaki fragment:Flap:RPA heterotrimer + LOC104883951 -> Processive complex:Okazaki fragment:Flap:RPA heterotrimer:DNA2
Takes place in: nucleoplasm
Where:
  Processive complex:Okazaki fragment:Flap:RPA heterotrimer = complex of Processive complex:Okazaki fragment:Flap, RPA-C
  Processive complex:Okazaki fragment:Flap = complex of Processive complex:Okazaki fragment, Flap
  Processive complex:Okazaki fragment = complex of Processive complex, Okazaki fragment
  Processive complex = complex of DNA polymerase delta tetramer, RNA primer:DNA primer:origin duplex:PCNA homotrimer
  DNA polymerase delta tetramer = complex of LOC104890594, LOC104889194, LOC104891331, LOC104890137
  RNA primer:DNA primer:origin duplex:PCNA homotrimer = complex of RNA primer:origin duplex:DNA primer, PCNA homotrimer
  RNA primer:origin duplex:DNA primer = complex of DNA primer, RNA primer:origin duplex:DNA polymerase alpha:primase complex
  RNA primer:origin duplex:DNA polymerase alpha:primase complex = complex of RNA primer, origin of replication, DNA polymerase alpha:primase
  DNA polymerase alpha:primase = complex of LOC104884463, LOC104897633, LOC104897536, Ghost homologue of POLA4
  PCNA homotrimer = complex of 3 LOC104900019
  RPA-C = complex of Ghost homologue of RPA3, Ghost homologue of RPA1C, Ghost homologue of RPA2C
  Processive complex:Okazaki fragment:Flap:RPA heterotrimer:DNA2 = complex of Processive complex:Okazaki fragment:Flap:RPA heterotrimer, LOC104883951

2. Removal of remaining Flap
Equation: Processive complex:Okazaki fragment:Remaining flap -> Processive complex:nicked DNA from adjacent Okazaki fragments
Takes place in: nucleoplasm
Catalyst: LOC104895393, 5'-flap endonuclease activity
Where:
  Processive complex:Okazaki fragment:Remaining flap = complex of Okazaki fragment, Remaining Flap, origin of replication, PCNA homotrimer, DNA polymerase delta tetramer
  Processive complex:nicked DNA from adjacent Okazaki fragments = complex of origin of replication, PCNA homotrimer, DNA polymerase delta tetramer, Okazaki fragment minus Flap

3. Joining of adjacent Okazaki fragments
Equation: Okazaki fragment -> ligated okazaki fragment
Takes place in: nucleoplasm
Catalyst: Homologues of LIG1, DNA ligase activity (EC 6.5.1)
Where:
  Homologues of LIG1 = any of LOC104901424, BVRB_9g205840

Participating genes (12): BVRB_9g205840, LOC104883951, LOC104884463, LOC104889194, LOC104890137, LOC104890594, LOC104891331, LOC104895393, LOC104897536, LOC104897633, LOC104900019, LOC104901424